MapMan bin: Protein translocation > peroxisome > importomer translocation system > cargo-receptor docking complex > component Pex14
Species: Beta vulgaris subsp. vulgaris
Database: MapMan bin assignment (MapMan store resource 534)
Identifier: 23.4.1.2.2
Parent bin: Protein translocation > peroxisome > importomer translocation system > cargo-receptor docking complex

Genes assigned to this bin (1):
- bv5_117040_qico
